# KCNH4
Organism: Homo sapiens
Evidence: text mining, prediction, high-throughput screens or automatic expansion of pathway diagrams; not curated as such by hand
Identifier: Q9UQ05
Protein name: Voltage-gated delayed rectifier potassium channel KCNH4

Text-mined or predicted regulation:
1. Transcription factors without a cited paper, each regulates transcription of KCNH4: AR, CEBPA, EGR1, MYB, NFKB1, SP1 [RegNetwork, TRED, DoRothEA confidence D]; CTCF [ENCODE-proximal, PAZAR, DoRothEA confidence D]; E2F4, GATA3, RUNX1, TFAP2C [PAZAR, DoRothEA confidence D]; E2F6, MAX, REST [ENCODE-proximal]; HNF4A [HOCOMOCO, JASPAR, PAZAR, DoRothEA confidence C]